Multi-process regulation > phosphatidylinositol and inositol phosphate system > biosynthesis > phosphatidylinositol kinase activities > phosphatidylinositol 3-phosphate 5-kinase (FAB1)
Eucalyptus grandis, MapMan bin assignment (PLAZA 5.0)

Identifier: 27.5.1.4.4
Parent bin: Multi-process regulation > phosphatidylinositol and inositol phosphate system > biosynthesis > phosphatidylinositol kinase activities

Genes assigned to this bin (4):
- LOC104453721 (putative 1-phosphatidylinositol-3-phosphate 5-kinase FAB1C)
- LOC104422896 (1-phosphatidylinositol-3-phosphate 5-kinase FAB1B)
- LOC104449538 (putative 1-phosphatidylinositol-3-phosphate 5-kinase FAB1D)
- LOC104437951 (1-phosphatidylinositol-3-phosphate 5-kinase FAB1A)
